Pyrimidine catabolism in Cardiobacterium valvarum F0432
Subsystem of AGORA2 Cardiobacterium valvarum F0432, a genome-scale metabolic model of Cardiobacterium valvarum F0432, version 2.01. It holds 5 reactions and 4 genes.

- 3-Ureidoisobutyrate + H2O + 2 H+ → D-3-Amino-isobutanoate + CO2 + Ammonium in the cytosol. Beta-Ureidopropionase (D-3-Amino-Isobutanoate Forming), encoded by HMPREF9080_RS03155.
- dUTP + H2O → dUMP + H+ + Diphosphate in the cytosol. DUTP Diphosphatase (EC 3.6.1.-, 3.6.1.23, 3.6.1.9), encoded by HMPREF9080_RS06140.
- dUMP + H2O → Deoxyuridine + phosphate in the cytosol. 5-Nucleotidase (dUMP) (EC 3.1.3.5, 3.1.3.89), encoded by HMPREF9080_RS10250.
- H2O + P1,P4-Bis(5-uridyl) tetraphosphate; UppppU ⇌ 2 H+ + UMP + UTP in the cytosol. P1,P4-Bis(5-nucleosyl)-tetraphosphate nucleotidohydrolase (EC 3.6.1.17), encoded by HMPREF9080_RS07970.
- N-carbamoyl-beta-alaninate + H2O + 2 H+ → beta-alanine + CO2 + Ammonium in the cytosol. B-Ureidopropionase (EC 3.5.1.6), encoded by HMPREF9080_RS03155.